A KEGG organism pathway
Organism: Leucobacter coleopterorum (Prokaryotes > Bacteria > Actinomycetota > Leucobacter)
The steps and any description are KEGG's general ones. This genome's genes are matched to them by orthology.
Only part of this genome's gene assignments is listed here.

## Reactions
  UDP-N-acetyl-3-(1-carboxyvinyl)-D-glucosamine => UDP-N-acetylmuramate. UDP-N-acetylmuramate + NAD+ <=> UDP-N-acetyl-3-(1-carboxyvinyl)-D-glucosamine + NADH + H+ (R03191, EC 1.3.1.98). Catalysed by UDP-N-acetylmuramate dehydrogenase: G7066_03075.
  UDP-N-acetylmuramate => UDP-N-acetylmuramoyl-L-alanine. ATP + UDP-N-acetylmuramate + L-Alanine <=> ADP + Orthophosphate + UDP-N-acetylmuramoyl-L-alanine (R03193, EC 6.3.2.8). Catalysed by UDP-N-acetylmuramate--alanine ligase: murC (G7066_06105).
  UDP-N-acetylmuramoyl-L-alanine => UDP-N-acetylmuramoyl-L-alanyl-D-glutamate. ATP + UDP-N-acetylmuramoyl-L-alanine + D-Glutamate <=> ADP + Orthophosphate + UDP-N-acetylmuramoyl-L-alanyl-D-glutamate (R02783, EC 6.3.2.9). Catalysed by UDP-N-acetylmuramoylalanine--D-glutamate ligase: G7066_06090.
  UDP-N-acetylmuramoyl-L-alanyl-gamma-D-glutamyl-L-lysine + D-Alanyl-D-alanine => UDPMurNAc(oyl-L-Ala-D-gamma-Glu-L-Lys-D-Ala-D-Ala). ATP + UDP-N-acetylmuramoyl-L-alanyl-gamma-D-glutamyl-L-lysine + D-Alanyl-D-alanine <=> ADP + Orthophosphate + UDPMurNAc(oyl-L-Ala-D-gamma-Glu-L-Lys-D-Ala-D-Ala) (R04573, EC 6.3.2.10). Catalysed by UDP-N-acetylmuramoyl-tripeptide--D-alanyl-D-alanine ligase: G7066_06080.
  Undecaprenyl-diphospho-N-acetylmuramoyl-(N-acetylglucosamine)-L-alanyl-gamma-D-glutamyl-L-lysyl-D-alanyl-D-alanine => Undecaprenyl-diphospho-N-acetylmuramoyl-(N-acetylglucosamine)-L-alanyl-D-isoglutaminyl-L-lysyl-D-alanyl-D-alanine. ATP + Undecaprenyl-diphospho-N-acetylmuramoyl-(N-acetylglucosamine)-L-alanyl-gamma-D-glutamyl-L-lysyl-D-alanyl-D-alanine + Ammonia <=> ADP + Orthophosphate + Undecaprenyl-diphospho-N-acetylmuramoyl-(N-acetylglucosamine)-L-alanyl-D-isoglutaminyl-L-lysyl-D-alanyl-D-alanine (R05030, EC 6.3.5.13). Catalysed by lipid II isoglutaminyl synthase (glutamine-hydrolysing): G7066_07985.
  UDP-N-acetylmuramoyl-L-alanyl-D-glutamate => UDP-N-acetylmuramoyl-L-alanyl-gamma-D-glutamyl-meso-2,6-diaminopimelate. ATP + UDP-N-acetylmuramoyl-L-alanyl-D-glutamate + meso-2,6-Diaminoheptanedioate <=> ADP + Orthophosphate + UDP-N-acetylmuramoyl-L-alanyl-gamma-D-glutamyl-meso-2,6-diaminopimelate (R02788, EC 6.3.2.13). Catalysed by UDP-N-acetylmuramoyl-L-alanyl-D-glutamate--2,6-diaminopimelate ligase: G7066_06075.
  UDP-N-acetylmuramoyl-L-alanyl-gamma-D-glutamyl-meso-2,6-diaminopimelate + D-Alanyl-D-alanine => UDP-N-acetylmuramoyl-L-alanyl-D-glutamyl-6-carboxy-L-lysyl-D-alanyl-D-alanine. ATP + UDP-N-acetylmuramoyl-L-alanyl-gamma-D-glutamyl-meso-2,6-diaminopimelate + D-Alanyl-D-alanine <=> ADP + Orthophosphate + UDP-N-acetylmuramoyl-L-alanyl-D-glutamyl-6-carboxy-L-lysyl-D-alanyl-D-alanine (R04617, EC 6.3.2.10). Catalysed by UDP-N-acetylmuramoyl-tripeptide--D-alanyl-D-alanine ligase: G7066_06080.
  UDP-N-acetyl-3-(1-carboxyvinyl)-D-glucosamine => UDP-N-acetylmuramate. UDP-N-acetylmuramate + NADP+ <=> UDP-N-acetyl-3-(1-carboxyvinyl)-D-glucosamine + NADPH + H+ (R03192, EC 1.3.1.98). Catalysed by UDP-N-acetylmuramate dehydrogenase: G7066_03075.
  D-Alanine <=> D-Alanyl-D-alanine. ATP + 2 D-Alanine <=> ADP + Orthophosphate + D-Alanyl-D-alanine (R01150, EC 6.3.2.4). Catalysed by D-alanine-D-alanine ligase: G7066_08300.

## Other genes on the map
  G7066_06095: cell division protein FtsW [K03588; EC 2.4.99.28]
  G7066_11715: M15 family metallopeptidase [K07260; EC 3.4.17.14]

The pathway described above: Peptidoglycan biosynthesis - Leucobacter coleopterorum
KEGG pathway leb00550
Class: Metabolism > Glycan biosynthesis and metabolism
